A KEGG organism pathway
Organism: Syntrophotalea acetylenivorans (Prokaryotes > Bacteria > Thermodesulfobacteriota > Syntrophotalea)
Projected from a reference pathway through KEGG orthologs, so not all of it need apply to this organism.

## Reaction sequence 1
1) UDP-glucose => UDP-glucuronate. UDP-glucose + H2O + 2 NAD+ <=> UDP-glucuronate + 2 NADH + 2 H+ (R00286, EC 1.1.1.22). Catalysed by UDPglucose 6-dehydrogenase: A7E78_03880.
2) UDP-glucuronate <=> UDP-D-galacturonate (R01385, EC 5.1.3.6). Catalysed by UDP-glucuronate 4-epimerase: A7E78_03875.

## Further reactions
D-Glucuronolactone <=> D-Glucarate. D-Glucuronolactone + NAD+ + 2 H2O <=> D-Glucarate + NADH + H+ (R02957, EC 1.2.1.3). Catalysed by aldehyde dehydrogenase (NAD+): A7E78_02320.
2,5-Dioxopentanoate <=> 2-Oxoglutarate. 2,5-Dioxopentanoate + NADP+ + H2O <=> 2-Oxoglutarate + NADPH + H+ (R00264, EC 1.2.1.3). Catalysed by aldehyde dehydrogenase (NAD+): A7E78_02320.

Name of this pathway: Ascorbate and aldarate metabolism - Syntrophotalea acetylenivorans
KEGG pathway pef00053
Class: Metabolism > Carbohydrate metabolism

## Modules complete in this genome
UDP-GlcA/GalA biosynthesis, UDP-Glc => UDP-GlcA => UDP-GalA (M00999)
